Pyrimidine salvage in Tellurirhabdus rosea U15T

Genome GCF_026278345.1 (Bacteroidota); 7 of 11 orthologous groups present.

- Upp, Uracil phosphoribosyltransferase (COG0035; EC 2.4.2.9): ORG26_RS13900 (WP_266362735.1, 214 aa)
  UMP + diphosphate = 5-phospho-alpha-D-ribose 1-diphosphate + uracil
- PyrR, Uracil phosphoribosyltransferase (COG2065; EC 2.4.2.9): ORG26_RS09335 (WP_266368684.1, 169 aa), ORG26_RS16600 (WP_266363714.1, 179 aa)
  UMP + diphosphate = 5-phospho-alpha-D-ribose 1-diphosphate + uracil
- Udk, Uridine kinase (COG0572; EC 2.7.1.48): ORG26_RS09040 (WP_266368588.1, 207 aa)
  (1) uridine + ATP = UMP + ADP + H(+). (2) cytidine + ATP = CMP + ADP + H(+)
- NrdB, Ribonucleotide reductase beta subunit (COG0208; EC 1.17.4.1): ORG26_RS16350 (WP_266363621.1, 329 aa)
  a 2'-deoxyribonucleoside 5'-diphosphate + [thioredoxin]-disulfide + H2O = a ribonucleoside 5'-diphosphate + [thioredoxin]-dithiol
- NrdA, Ribonucleotide reductase alpha subunit (COG0209; EC 1.17.4.1): ORG26_RS10940 (WP_266369103.1, 858 aa), ORG26_RS16150 (WP_266363554.1, 826 aa)
  a 2'-deoxyribonucleoside 5'-diphosphate + [thioredoxin]-disulfide + H2O = a ribonucleoside 5'-diphosphate + [thioredoxin]-dithiol
- Tdk, Thymidine kinase (COG1435; EC 2.7.1.21): ORG26_RS14595 (WP_266362995.1, 208 aa)
  thymidine + ATP = dTMP + ADP + H(+)
- URH1, Pyrimidine-specific ribonucleoside hydrolase (COG1957; EC 3.2.2.8): ORG26_RS15915 (WP_266363464.1, 326 aa)
  a pyrimidine ribonucleoside + H2O = a pyrimidine nucleobase + D-ribose
Not found in this genome: Cdd (COG0295), SsnA (COG0402), DeoA (COG0213), Udp (COG2820)
